Protoporphyrin-IX biosynthesis in Lentzea aerocolonigenes

Class: Porphyrin-containing compound metabolism. Proteins placed by automatic annotation (unreviewed entries).

Sub-pathway: 5-aminolevulinate from L-glutamyl-tRNA(Glu)
Step 1 of 2: glutamyl-tRNA reductase (EC 1.2.1.70). Genes: hemA (UK23_24140, A0A0F0GU70), hemA (UK23_02380, A0A0F0HBA9)
  (S)-4-amino-5-oxopentanoate + tRNA(Glu) + NADP(+) = L-glutamyl-tRNA(Glu) + NADPH + H(+) [RHEA:12344]
Step 2 of 2: glutamate-1-semialdehyde 2,1-aminomutase (EC 5.4.3.8). Genes: hemL (UK23_24130, A0A0F0GS56), hemL (UK23_02430, A0A0F0HDK9)
  (S)-4-amino-5-oxopentanoate = 5-aminolevulinate [RHEA:14265]

Sub-pathway: coproporphyrinogen-III from 5-aminolevulinate
Step 1 of 4: porphobilinogen synthase (EC 4.2.1.24). Genes: UK23_24145 (A0A0F0GXF9), UK23_02395 (A0A0F0HGJ4)
  2 5-aminolevulinate = porphobilinogen + 2 H2O + H(+) [RHEA:24064]
Step 4 of 4: uroporphyrinogen decarboxylase (EC 4.1.1.37). Genes: hemE (UK23_29735, A0A0F0GSG2)
  uroporphyrinogen III + 4 H(+) = coproporphyrinogen III + 4 CO2 [RHEA:19865]
